Organism: Kaistia soli DSM 19436. Proteins placed by automatic annotation (unreviewed entries).

Sub-pathway: carbamoyl phosphate from L-arginine
Step 1 of 2: arginine deiminase (EC 3.5.3.6). Genes: arcA (SAMN02745157_3395, A0A1M5GG27)
  L-arginine + H2O = L-citrulline + NH4(+) [RHEA:19597]

Pathway: L-arginine degradation via ADI pathway (amino-acid degradation) in Kaistia soli DSM 19436.
